XMP biosynthesis via de novo pathway in Cronobacter sakazakii ATCC BAA-894

Class: Purine metabolism. Proteins placed by automatic annotation (unreviewed entries).

Sub-pathway: XMP from IMP
Step 1 of 1: IMP dehydrogenase (EC 1.1.1.205). Genes: guaB (ESA_00754, A7MGU0)
  IMP + NAD(+) + H2O = XMP + NADH + H(+) [RHEA:11708]
